Organism: Homo sapiens

Components:
1. LATS1 (Serine/threonine-protein kinase LATS1, UniProt O95835)
2. MYOZ1 (Myozenin-1, UniProt Q9NP98)

hu.MAP: huMAP3_00581.1
Evidence: machine learning method evidence used in automatic assertion (ECO:0008004)

Complex: Predicted complex LATS1-MYOZ1
Complex Portal accession: CPX-21487